Organism: Zea mays
Source: MapMan bin assignment (MapMan store resource 537)

Genes assigned to this bin (2):
- LOC100285144 (zinc finger C-x8-C-x5-C-x3-H type family protein)
- LOC100286049 (zinc finger C-x8-C-x5-C-x3-H type family protein)

MapMan bin: RNA processing > RNA export > TREX/THO ribonucleoparticle (RNP) trafficking complex > regulatory protein (ZC11A) of mRNA export
Identifier: 16.3.2.6
Parent bin: RNA processing > RNA export > TREX/THO ribonucleoparticle (RNP) trafficking complex
